Naphthalene degradation - Peribacillus simplex
KEGG pathway bsj00626
Organism: Peribacillus simplex (Prokaryotes > Bacteria > Bacilli > Peribacillus)
The steps and any description are KEGG's general ones. This genome's genes are matched to them by orthology.
Class: Metabolism > Xenobiotics biodegradation and metabolism

Reactions:
- 1-Hydroxymethylnaphthalene => 1-Naphthaldehyde. 1-Hydroxymethylnaphthalene + NAD+ <=> 1-Naphthaldehyde + NADH + H+ (R06917, EC 1.1.1.1). Catalysed by S-(hydroxymethyl)glutathione dehydrogenase / alcohol dehydrogenase: UP17_13880; alcohol dehydrogenase, propanol-preferring: UP17_02210.
- (2-Naphthyl)methanol => 2-Naphthaldehyde. (2-Naphthyl)methanol + NAD+ <=> 2-Naphthaldehyde + NADH + H+ (R06927, EC 1.1.1.1). Catalysed by S-(hydroxymethyl)glutathione dehydrogenase / alcohol dehydrogenase: UP17_13880; alcohol dehydrogenase, propanol-preferring: UP17_02210.
